Organism: Cyanidioschyzon merolae
Source: MapMan bin assignment (Mercator4 X4, Ensembl Plants 39)

Genes assigned to this bin (1):
- CYME_CMJ161C (hypothetical protein)

MapMan bin: RNA processing > RNA modification > rRNA/tRNA methylation > TRM9-TRM112 tRNA uridine-methyltransferase complex > TRM112 component
Identifier: 16.7.7.9.2
Parent bin: RNA processing > RNA modification > rRNA/tRNA methylation > TRM9-TRM112 tRNA uridine-methyltransferase complex
